# Chromatin organisation > histone chaperone activities > FACT histone chaperone complex > component SPT16

Organism: Marchantia polymorpha
Source: MapMan bin assignment (MapMan store resource 538)

Genes assigned to this bin (1):
- mapoly0002s0004

Identifier: 12.2.2.1
Parent bin: Chromatin organisation > histone chaperone activities > FACT histone chaperone complex
